Coenzyme F420 biosynthesis in Microbacterium immunditiarum

Class: Cofactor biosynthesis. Proteins placed by automatic annotation (unreviewed entries).

Member: phosphoenolpyruvate guanylyltransferase (EC 2.7.7.105). Genes: fbiD (BJ991_000208, A0A7Y9GKH7)
  phosphoenolpyruvate + GTP + H(+) = enolpyruvoyl-2-diphospho-5'-guanosine + diphosphate [RHEA:30519]
